Chromatin organisation > post-translational histone modification > histone acetylation > NuA4 histone acetyltransferase complex > module shared with NuA4/SWR1 complexes
Brassica rapa, MapMan bin assignment (PLAZA 5.0)

Identifier: 12.3.1.1.5
Parent bin: Chromatin organisation > post-translational histone modification > histone acetylation > NuA4 histone acetyltransferase complex
Child terms with annotated genes: Chromatin organisation > post-translational histone modification > histone acetylation > NuA4 histone acetyltransferase complex > module shared with NuA4/SWR1 complexes > component ARP4 (2); Chromatin organisation > post-translational histone modification > histone acetylation > NuA4 histone acetyltransferase complex > module shared with NuA4/SWR1 complexes > component YAF9 (2); Chromatin organisation > post-translational histone modification > histone acetylation > NuA4 histone acetyltransferase complex > module shared with NuA4/SWR1 complexes > recruitment factor component SWC4 (2)

Chromatin organisation > post-translational histone modification > histone acetylation > NuA4 histone acetyltransferase complex > module shared with NuA4/SWR1 complexes > component ARP4 (2):
- BraA06t24575Z
- BraA08t34974Z

Chromatin organisation > post-translational histone modification > histone acetylation > NuA4 histone acetyltransferase complex > module shared with NuA4/SWR1 complexes > component YAF9 (2):
- BraA06t27525Z
- BraA07t28063Z

Chromatin organisation > post-translational histone modification > histone acetylation > NuA4 histone acetyltransferase complex > module shared with NuA4/SWR1 complexes > recruitment factor component SWC4 (2):
BraA05t19061Z BraSC79t46677Z
